Pathway: Homologous recombination - Daphnia carinata
KEGG pathway dcar03440
Organism: Daphnia carinata (Eukaryotes > Animals > other Arthropods > Crustaceans)
The steps and any description are KEGG's general ones. This genome's genes are matched to them by orthology.
Only part of this genome's gene assignments is listed here.
Class: Genetic Information Processing > Replication and repair

Genes:
* Mcm5 (130693705): DNA replication licensing factor MCM5 [K02209; EC 5.6.2.3]
* grp (130686934): serine/threonine-protein kinase CHEK1 [K02216; EC 2.7.11.1]
* Mcm6 (130691986): DNA replication licensing factor MCM6 [K02542; EC 5.6.2.3]
* 130703624: DNA polymerase delta subunit 3 [K03504]
* spn-A (130689773): DNA repair protein RAD51 [K04482]
* 130701387: serine/threonine-protein kinase ATR [K06640; EC 2.7.11.1]
* mus81 (130685595): crossover junction endonuclease MUS81 [K08991; EC 3.1.22.-]
* 130695328: ubiquitin-conjugating enzyme E2 N [K10580; EC 2.3.2.23]
* Sem1 (130686659): 26 proteasome complex subunit DSS1 [K10881]
* pds5 (130694802): sister chromatid cohesion protein PDS5 [K11267]
